Organism: Theobroma cacao

Inferred computationally, by protein orthology, from the curated rice pathway; names of forms and residue numbers follow that pathway's proteins.

Steps (the source gives no order; links and order are inferred where one step's product is used by another):

1. SnRK2 + ATP => phospho-SnRK2 + ADP
Reaction: ATP + Homologues of SnRK2-like => ADP + Homologues of phospho-SnRK2 like
Takes place in: cytosol
Catalysed by: Homologues of SnRK2-like, protein kinase activity
Where:
  Homologues of SnRK2-like = any of TCM_000556, TCM_006995
  Homologues of phospho-SnRK2 like = any of phospho-TCM_000556, phospho-TCM_006995
  phospho-TCM_000556: with phosphorylated residue
  phospho-TCM_006995: with phosphorylated residue
Leads to: step 3

2. CPK6-like + 6 Ca++ -> activated CPK6-like
Reaction: 4 Ca2+ + Homologues of CPK6 like => Activated CPK6 like
Takes place in: cytosol
Inhibitors (-): PP2C
Where:
  Homologues of CPK6 like = any of TCM_042503, TCM_007580, TCM_042502
  Activated CPK6 like = complex of 4 Ca2+, Homologues of CPK6 like
  PP2C = any of Homologues of PP2C-30, Homologues of PP2C-like
  Homologues of PP2C-30 = any of TCM_041761, TCM_042736
  Homologues of PP2C-like = any of TCM_037599, TCM_029087, TCM_037332
Leads to: step 3

3. SLAC1-like + ATP => phospho-SLAC1-like + ATP
Reaction: ATP [cytosol] + TCM_016116 [plasma membrane] => ADP [cytosol] + phospho-TCM_016116 [plasma membrane]
Catalysed by: Homologues of phospho-SnRK2 like [cytosol], protein kinase activity
Activated by: Activated CPK6 like [cytosol]
Where:
  phospho-TCM_016116: with phosphorylated residue

4. PP2C and SAPK8 form an PP2C:SAPK8 complex
Reaction: PP2C + Homologues of SnRK2-like => PP2C:SnRK2 heterodimer
Takes place in: cytosol
Where:
  PP2C:SnRK2 heterodimer = complex of PP2C, Homologues of SnRK2-like

5. KAT1-like + ATP -> phospho-KAT1-like + ADP
Reaction: TCM_029493 [plasma membrane] + ATP [cytosol] => ADP [cytosol] + phospho-TCM_029493 [plasma membrane]
Where:
  phospho-TCM_029493: with phosphorylated residue

Members (12): TCM_000556, TCM_006995, TCM_007580, TCM_016116, TCM_029087, TCM_029493, TCM_037332, TCM_037599, TCM_041761, TCM_042502, TCM_042503, TCM_042736

Pathway: Abscisic acid (ABA) mediated signaling
Plant Reactome R-TCA-3899351; GO: abscisic acid-activated signaling pathway (GO:0009738)

Parent pathway: ABA biosynthesis and mediated signaling; Response to Drought; HSFA7/ HSFA6B-regulatory network-induced by drought and ABA.; Response to salinity